Pentose and glucuronate interconversion in Candidatus Galacturonatibacter soehngenii

Class: Carbohydrate metabolism. Proteins placed by automatic annotation (unreviewed entries).

Member: glucuronate isomerase (EC 5.3.1.12). Genes: uxaC (F7O84_17360, A0A7V7UA27)
  D-glucuronate = D-fructuronate [RHEA:13049]
  aldehydo-D-galacturonate = keto-D-tagaturonate [RHEA:27702]
Member: mannonate dehydratase (EC 4.2.1.8). Genes: uxuA (F7O84_15935, A0A7V7QI67)
  D-mannonate = 2-dehydro-3-deoxy-D-gluconate + H2O [RHEA:20097]
